Organism: Cellulomonas shaoxiangyii. Proteins placed by automatic annotation (unreviewed entries).

Member: assimilatory sulfite reductase (ferredoxin) (EC 1.8.7.1). Genes: nirB (E5225_09350, A0A4P7SLP0)
  hydrogen sulfide + 6 oxidized [2Fe-2S]-[ferredoxin] + 3 H2O = sulfite + 6 reduced [2Fe-2S]-[ferredoxin] + 7 H(+) [RHEA:23132]

Pathway: nitrate reduction (assimilation) (nitrogen metabolism) in Cellulomonas shaoxiangyii.
